Glycerol degradation via glycerol kinase pathway in Xylanimonas ulmi

Class: Polyol metabolism. Proteins placed by automatic annotation (unreviewed entries).

Sub-pathway: sn-glycerol 3-phosphate from glycerol
Step 1 of 1: glycerol kinase (EC 2.7.1.30). Genes: glpK (EV386_3361, A0A4Q7M5S4)
  glycerol + ATP = sn-glycerol 3-phosphate + ADP + H(+) [RHEA:21644]
